Organism: Setaria viridis
Source: MapMan bin assignment (PLAZA 5.0)

Genes assigned to this bin (1):
- LOC117857930 (DNA repair protein XRCC3 homolog)

MapMan bin: Cell cycle organisation > mitosis and meiosis > meiotic recombination > DNA strand exchange > RAD51c-XRCC3 accessory DSB repair heterodimer > component XRCC3
Identifier: 13.3.5.4.3.2
Parent bin: Cell cycle organisation > mitosis and meiosis > meiotic recombination > DNA strand exchange > RAD51c-XRCC3 accessory DSB repair heterodimer
